# RNA processing > RNA modification > mRNA methylation > adenosine N6-methylation

Organism: Pisum sativum
Source: MapMan bin assignment (PLAZA 5.0)

RNA processing > RNA modification > mRNA methylation > adenosine N6-methylation > adenosine N6-methyltransferase complex (6):
- Psat2g147520
- Psat6g115600
- Psat4g060120
- Psat0s2597g0040
- Psat7g010960
- Psat6g193720

RNA processing > RNA modification > mRNA methylation > adenosine N6-methylation > E3 ubiquitin ligase (HAKAI) (1):
- Psat3g131000

Identifier: 16.5.8.1
Parent bin: RNA processing > RNA modification > mRNA methylation
Child terms with annotated genes: RNA processing > RNA modification > mRNA methylation > adenosine N6-methylation > adenosine N6-methyltransferase complex (6); RNA processing > RNA modification > mRNA methylation > adenosine N6-methylation > E3 ubiquitin ligase (HAKAI) (1)
